Glycolysis in Rhodanobacter glycinis

Class: Carbohydrate degradation. Proteins placed by automatic annotation (unreviewed entries).

Sub-pathway: D-glyceraldehyde 3-phosphate and glycerone phosphate from D-glucose
Step 2 of 4: glucose-6-phosphate isomerase (EC 5.3.1.9). Genes: pgi (SAMN05192579_104258, A0A1I4B5E6), pgi (EAH88_08480, A0A502CD44)
  alpha-D-glucose 6-phosphate = beta-D-fructose 6-phosphate [RHEA:11816]
Step 3 of 4: diphosphate--fructose-6-phosphate 1-phosphotransferase (EC 2.7.1.90). Genes: pfp (SAMN05192579_10221, A0A1I3YU46), pfp (EAH88_18365, A0A502BUX7)
  beta-D-fructose 6-phosphate + diphosphate = beta-D-fructose 1,6-bisphosphate + phosphate + H(+) [RHEA:13613]
Step 4 of 4: fructose-bisphosphate aldolase (EC 4.1.2.13). Genes: SAMN05192579_10367 (A0A1I3ZS82), EAH88_01050 (A0A502CET8)
  beta-D-fructose 1,6-bisphosphate = D-glyceraldehyde 3-phosphate + dihydroxyacetone phosphate [RHEA:14729]

Sub-pathway: D-glyceraldehyde 3-phosphate from glycerone phosphate
Step 1 of 1: triose-phosphate isomerase (EC 5.3.1.1). Genes: tpiA (SAMN05192579_107137, A0A1I4CUU6), tpiA (EAH88_15110, A0A502BZM6)
  D-glyceraldehyde 3-phosphate = dihydroxyacetone phosphate [RHEA:18585]

Sub-pathway: pyruvate from D-glyceraldehyde 3-phosphate
Step 2 of 5: phosphoglycerate kinase (EC 2.7.2.3). Genes: pgk (SAMN05192579_10843, A0A1I4D3R0), pgk (EAH88_01075, A0A502CC21)
  (2R)-3-phosphoglycerate + ATP = (2R)-3-phospho-glyceroyl phosphate + ADP [RHEA:14801]
Step 3 of 5: phosphoglycerate mutase (2,3-diphosphoglycerate-dependent) (EC 5.4.2.11); phosphoglycerate mutase (2,3-diphosphoglycerate-independent) (EC 5.4.2.12). Genes: gpmA (SAMN05192579_104227, A0A1I4B126), gpmA (EAH88_13840, A0A502C3D3)
  (2R)-2-phosphoglycerate = (2R)-3-phosphoglycerate [RHEA:15901]
Step 4 of 5: phosphopyruvate hydratase (EC 4.2.1.11). Genes: eno (SAMN05192579_10780, A0A1I4CME4), eno (EAH88_16690, A0A502BZ93)
  (2R)-2-phosphoglycerate = phosphoenolpyruvate + H2O [RHEA:10164]
Step 5 of 5: pyruvate kinase (EC 2.7.1.40). Genes: SAMN05192579_10364 (A0A1I3ZS26), pyk (EAH88_01040, A0A502FGR7)
  pyruvate + ATP = phosphoenolpyruvate + ADP + H(+) [RHEA:18157]
